Riboflavin biosynthesis in Mycolicibacterium sarraceniae

Class: Cofactor biosynthesis. Proteins placed by automatic annotation (unreviewed entries).

Sub-pathway: 2-hydroxy-3-oxobutyl phosphate from D-ribulose 5-phosphate
Step 1 of 1: 3,4-dihydroxy-2-butanone-4-phosphate synthase (EC 4.1.99.12); GTP cyclohydrolase II (EC 3.5.4.25). Genes: ribAB (MSAR_44420, A0A7I7SZS8)
  D-ribulose 5-phosphate = (2S)-2-hydroxy-3-oxobutyl phosphate + formate + H(+) [RHEA:18457]
  GTP + 4 H2O = 2,5-diamino-6-hydroxy-4-(5-phosphoribosylamino)-pyrimidine + formate + 2 phosphate + 3 H(+) [RHEA:23704]

Sub-pathway: 5-amino-6-(D-ribitylamino)uracil from GTP
Step 2 of 4: diaminohydroxyphosphoribosylaminopyrimidine deaminase (EC 3.5.4.26); 5-amino-6-(5-phosphoribosylamino)uracil reductase (EC 1.1.1.193). Genes: ribD (MSAR_44520, A0A7I7SZU1)
  2,5-diamino-6-hydroxy-4-(5-phosphoribosylamino)-pyrimidine + H2O + H(+) = 5-amino-6-(5-phospho-D-ribosylamino)uracil + NH4(+) [RHEA:21868]
  5-amino-6-(5-phospho-D-ribitylamino)uracil + NADP(+) = 5-amino-6-(5-phospho-D-ribosylamino)uracil + NADPH + H(+) [RHEA:17845]

Sub-pathway: riboflavin from 2-hydroxy-3-oxobutyl phosphate and 5-amino-6-(D-ribitylamino)uracil
Step 1 of 2: 6,7-dimethyl-8-ribityllumazine synthase (EC 2.5.1.78). Genes: ribH (MSAR_44410, A0A7I7SZA4)
  (2S)-2-hydroxy-3-oxobutyl phosphate + 5-amino-6-(D-ribitylamino)uracil = 6,7-dimethyl-8-(1-D-ribityl)lumazine + phosphate + 2 H2O + H(+) [RHEA:26152]

Not placed at a step:
Other members. Genes: MSAR_17440 (A0A7I7SP86)
